Organism: Solibaculum mannosilyticum 12CBH8, genome GCF_015140235.1 (Clostridia); 6 of 46 orthologous groups of one pathway present.

- Cas3, CRISPR-Cas type I system-associated endonuclease/helicase Cas3 (COG1203): C12CBH8_RS08540 (WP_215533008.1, 824 aa)
- Cas2, CRISPR/Cas system-associated endoribonuclease Cas2 (COG1343): C12CBH8_RS08570 (WP_215533013.1, 96 aa)
- Cas4, CRISPR/Cas system-associated exonuclease Cas4, RecB family (COG1468): C12CBH8_RS08560 (WP_215533011.1, 224 aa)
- Cas1, CRISPR-Cas system-associated integrase Cas1 (COG1518): C12CBH8_RS08565 (WP_215533012.1, 343 aa)
- Cas7, CRISPR-Cas system type I effector complex subunit Cas7,  RAMP superfamily (COG3649): C12CBH8_RS08555 (WP_215533010.1, 280 aa)
- Cas8c, CRISPR-Cas system type I-C effector complex large subunit Cas8c (COG5941): C12CBH8_RS08550 (WP_215533009.1, 661 aa)
Not found in this genome: Csm5 (COG1332), Cmr4 (COG1336), Csm3 (COG1337), Cas10 (COG1353), Cmr1 (COG1367), Csm2 (COG1421), Csx1 (COG1517), Csm4 (COG1567), Cas6 (COG1583), Cmr6 (COG1604), Cas5 (COG1688), Cmr3 (COG1769), Cas7 (COG1857), Cas3 (COG2254), Cmr5 (COG3337), Csa3 (COG3415), Cas9 (COG3513), Csm6 (COG4006), Cas4 (COG4343), Cas6a (COG5551), Cas10d (COG5930), Cas12a (COG5931), Cas3f (COG5932), Cas5f (COG5933), Cas6e (COG5934), Cas6f (COG5935), Cas7f (COG5936), Cas8a4 (COG5937), Cas8b1 (COG5938), Cas8b2 (COG5939), Cas8b3 (COG5940), Cas8e (COG5942), Cas8f (COG5943), Cas8g1 (COG5944), Csb1gr7 (COG5945), Csb5gr5 (COG5946), Csc1gr5 (COG5947), Csc2gr7 (COG5948), Cse2gr11 (COG5949), Csx10gr5 (COG5950)

Pathway or system: CRISPR-Cas system.
